A KEGG organism pathway
Organism: Chionomys nivalis (European snow vole) (Eukaryotes > Animals > Mammals > Rodents)
Derived from the reference map by orthology, which does not show that the pathway is active here.
Only part of this genome's gene assignments is listed here.

Reaction sequence 1 (genes listed for only part of it)
Step 1: 5-Phospho-alpha-D-ribose 1-diphosphate + L-Glutamine => 5-Phosphoribosylamine. 5-Phosphoribosylamine + Diphosphate + L-Glutamate <=> L-Glutamine + 5-Phospho-alpha-D-ribose 1-diphosphate + H2O (R01072, EC 2.4.2.14). Catalysed by amidophosphoribosyltransferase: Ppat (130876209), 130876210.
Step 2: 5-Phosphoribosylamine => 5'-Phosphoribosylglycinamide. ATP + 5-Phosphoribosylamine + Glycine <=> ADP + Orthophosphate + 5'-Phosphoribosylglycinamide (R04144, EC 6.3.4.13). Catalysed by phosphoribosylamine--glycine ligase / phosphoribosylglycinamide formyltransferase / phosphoribosylformylglycinamidine cyclo-ligase: Gart (130871750).
Step 3: 5'-Phosphoribosylglycinamide => 5'-Phosphoribosyl-N-formylglycinamide. 10-Formyltetrahydrofolate + 5'-Phosphoribosylglycinamide <=> Tetrahydrofolate + 5'-Phosphoribosyl-N-formylglycinamide (R04325, EC 2.1.2.2). Catalysed by phosphoribosylamine--glycine ligase / phosphoribosylglycinamide formyltransferase / phosphoribosylformylglycinamidine cyclo-ligase: Gart.
Step 4: 5'-Phosphoribosyl-N-formylglycinamide => 2-(Formamido)-N1-(5'-phosphoribosyl)acetamidine. ATP + 5'-Phosphoribosyl-N-formylglycinamide + L-Glutamine + H2O <=> ADP + Orthophosphate + 2-(Formamido)-N1-(5'-phosphoribosyl)acetamidine + L-Glutamate (R04463, EC 6.3.5.3). Catalysed by phosphoribosylformylglycinamidine synthase: Pfas (130878413).
Step 5: 2-(Formamido)-N1-(5'-phosphoribosyl)acetamidine => Aminoimidazole ribotide. ATP + 2-(Formamido)-N1-(5'-phosphoribosyl)acetamidine <=> ADP + Orthophosphate + Aminoimidazole ribotide (R04208, EC 6.3.3.1). Catalysed by phosphoribosylamine--glycine ligase / phosphoribosylglycinamide formyltransferase / phosphoribosylformylglycinamidine cyclo-ligase: Gart.
Step 6: Aminoimidazole ribotide => 5-Carboxyamino-1-(5-phospho-D-ribosyl)imidazole. Reaction R07404.
Step 7: 5-Carboxyamino-1-(5-phospho-D-ribosyl)imidazole <=> 1-(5-Phospho-D-ribosyl)-5-amino-4-imidazolecarboxylate. Reaction R07405.
  Alternative to steps 6-7: Aminoimidazole ribotide <=> 1-(5-Phospho-D-ribosyl)-5-amino-4-imidazolecarboxylate. 1-(5-Phospho-D-ribosyl)-5-amino-4-imidazolecarboxylate <=> Aminoimidazole ribotide + CO2 (R04209, EC 4.1.1.21). Catalysed by phosphoribosylaminoimidazole carboxylase / phosphoribosylaminoimidazole-succinocarboxamide synthase: 130871772, Paics (130876212).
Step 8: 1-(5-Phospho-D-ribosyl)-5-amino-4-imidazolecarboxylate <=> 1-(5'-Phosphoribosyl)-5-amino-4-(N-succinocarboxamide)-imidazole. ATP + 1-(5-Phospho-D-ribosyl)-5-amino-4-imidazolecarboxylate + L-Aspartate <=> ADP + Orthophosphate + 1-(5'-Phosphoribosyl)-5-amino-4-(N-succinocarboxamide)-imidazole (R04591, EC 6.3.2.6). Catalysed by phosphoribosylaminoimidazole carboxylase / phosphoribosylaminoimidazole-succinocarboxamide synthase: 130871772, Paics.
Step 9: 1-(5'-Phosphoribosyl)-5-amino-4-(N-succinocarboxamide)-imidazole <=> 1-(5'-Phosphoribosyl)-5-amino-4-imidazolecarboxamide. Reaction R04559.
Step 10: 1-(5'-Phosphoribosyl)-5-amino-4-imidazolecarboxamide => 1-(5'-Phosphoribosyl)-5-formamido-4-imidazolecarboxamide. 10-Formyltetrahydrofolate + 1-(5'-Phosphoribosyl)-5-amino-4-imidazolecarboxamide <=> Tetrahydrofolate + 1-(5'-Phosphoribosyl)-5-formamido-4-imidazolecarboxamide (R04560, EC 2.1.2.3). Catalysed by phosphoribosylaminoimidazolecarboxamide formyltransferase / IMP cyclohydrolase: Atic (130870268), 130875944.
Step 11: 1-(5'-Phosphoribosyl)-5-formamido-4-imidazolecarboxamide <=> IMP. IMP + H2O <=> 1-(5'-Phosphoribosyl)-5-formamido-4-imidazolecarboxamide (R01127, EC 3.5.4.10). Catalysed by phosphoribosylaminoimidazolecarboxamide formyltransferase / IMP cyclohydrolase: Atic, 130875944.

Reaction sequence 2 (genes listed for only part of it)
Step 1: IMP => N6-(1,2-Dicarboxyethyl)-AMP. GTP + IMP + L-Aspartate <=> GDP + Orthophosphate + N6-(1,2-Dicarboxyethyl)-AMP (R01135, EC 6.3.4.4). Catalysed by adenylosuccinate synthase: Adss2 (130875038), Adss1 (130883114).
Step 2: N6-(1,2-Dicarboxyethyl)-AMP => AMP. Reaction R01083.
Step 3: AMP <=> ADP. ATP + AMP <=> 2 ADP (R00127, EC 2.7.4.3). Catalysed by adenylate kinase: 130870765, Ak6 (130887174). Alternatively: Nucleoside triphosphate + AMP <=> NDP + ADP (R00333, EC 2.7.4.10). Catalysed by nucleoside-triphosphate--adenylate kinase: Ak3 (130880218).
Step 4: ADP <=> ATP. Reaction R00331.

Reaction sequence 3 (genes listed for only part of it)
Step 1: AMP => IMP. AMP + H2O <=> IMP + Ammonia (R00181, EC 3.5.4.6). Catalysed by AMP deaminase: Ampd3 (130879695), Ampd1 (130889522), Ampd2 (130890221).
Step 2: IMP => Inosine. IMP + H2O <=> Inosine + Orthophosphate (R01126, EC 3.1.3.5). Catalysed by 5'-nucleotidase: Nt5c1b (130875921), Nt5m (130878455), Nt5c (130878535), Nt5c2 (130879114), Nt5c1a (130884243); 5'-nucleotidase: Nt5e (130873780).
Step 3: From the substrate of step 1: AMP => Adenosine. AMP + H2O <=> Adenosine + Orthophosphate (R00183, EC 3.1.3.5). Catalysed by 5'-nucleotidase: Nt5c1b, Nt5m, Nt5c, Nt5c2, Nt5c1a; 5'-nucleotidase: Nt5e.
Step 4: Adenosine => Inosine. Adenosine + H2O <=> Inosine + Ammonia (R01560, EC 3.5.4.4). Catalysed by adenosine deaminase: Ada (130881570).
Step 5: Inosine <=> Hypoxanthine. Reaction R01863.
Step 6: Hypoxanthine => Xanthine. Hypoxanthine + NAD+ + H2O <=> Xanthine + NADH + H+ (R01768, EC 1.17.1.4). Catalysed by xanthine dehydrogenase/oxidase: Xdh (130880977). Alternatively: Hypoxanthine + Oxygen + H2O <=> Xanthine + Hydrogen peroxide (R01769, EC 1.17.3.2). Catalysed by xanthine dehydrogenase/oxidase: Xdh.
Step 7: Xanthine => Urate. Xanthine + NAD+ + H2O <=> Urate + NADH + H+ (R02103, EC 1.17.1.4). Catalysed by xanthine dehydrogenase/oxidase: Xdh. Alternatively: Xanthine + H2O + Oxygen <=> Urate + Hydrogen peroxide (R02107, EC 1.17.3.2). Catalysed by xanthine dehydrogenase/oxidase: Xdh.

Reaction sequence 4 (genes listed for only part of it)
Step 1: Xanthine => Urate. Reaction R02103 (Xdh), as in step 7 of reaction sequence 3. Alternatively: Reaction R02107 (Xdh), as in step 7 of reaction sequence 3.
Step 2: Urate => 5-Hydroxyisourate. Urate + Oxygen + H2O <=> 5-Hydroxyisourate + Hydrogen peroxide (R02106, EC 1.7.3.3). Catalysed by urate oxidase: 130889369.
Step 3: 5-Hydroxyisourate => 5-Hydroxy-2-oxo-4-ureido-2,5-dihydro-1H-imidazole-5-carboxylate. Reaction R06601.
Step 4: 5-Hydroxy-2-oxo-4-ureido-2,5-dihydro-1H-imidazole-5-carboxylate => (S)-Allantoin. 5-Hydroxy-2-oxo-4-ureido-2,5-dihydro-1H-imidazole-5-carboxylate <=> (S)-Allantoin + CO2 (R06604, EC 4.1.1.97). Catalysed by 2-oxo-4-hydroxy-4-carboxy-5-ureidoimidazoline decarboxylase: Urad (130870692).
Step 5: (S)-Allantoin <=> Allantoate. Reaction R02425.
Step 6: Allantoate <=> Urea. Allantoate + H2O <=> (S)-Ureidoglycolate + Urea (R02422, EC 3.5.3.4). Catalysed by allantoicase: Allc (130885955).

Reaction sequence 5 (genes listed for only part of it)
Step 1: GMP => Guanosine. GMP + H2O <=> Guanosine + Orthophosphate (R01227, EC 3.1.3.5). Catalysed by 5'-nucleotidase: Nt5c1b, Nt5m, Nt5c, Nt5c2, Nt5c1a; 5'-nucleotidase: Nt5e.
Step 2: Guanosine <=> Guanine. Reaction R02147.
Step 3: Guanine => Xanthine. Guanine + H2O <=> Xanthine + Ammonia (R01676, EC 3.5.4.3). Catalysed by guanine deaminase: Gda (130879589).
Step 4: Xanthine => Urate. Reaction R02103 (Xdh), as in step 7 of reaction sequence 3. Alternatively: Reaction R02107 (Xdh), as in step 7 of reaction sequence 3.

Further reactions
  Xanthosine 5'-phosphate => GMP. ATP + Xanthosine 5'-phosphate + Ammonia <=> AMP + Diphosphate + GMP (R01230, EC 6.3.5.2). Catalysed by GMP synthase (glutamine-hydrolysing): Gmps (130865855).
  Xanthosine 5'-phosphate => GMP. ATP + Xanthosine 5'-phosphate + L-Glutamine + H2O <=> AMP + Diphosphate + GMP + L-Glutamate (R01231, EC 6.3.5.2). Catalysed by GMP synthase (glutamine-hydrolysing): Gmps.
  D-Ribose 5-phosphate => 5-Phospho-alpha-D-ribose 1-diphosphate. ATP + D-Ribose 5-phosphate <=> AMP + 5-Phospho-alpha-D-ribose 1-diphosphate (R01049, EC 2.7.6.1). Catalysed by ribose-phosphate pyrophosphokinase: 130862355, 130866257, Prps1 (130867365), Prps2 (130867860), Prps1l1 (130882948).
  1-(5'-Phosphoribosyl)-5-amino-4-imidazolecarboxamide <=> 5-Amino-4-imidazolecarboxyamide. 1-(5'-Phosphoribosyl)-5-amino-4-imidazolecarboxamide + Diphosphate <=> 5-Amino-4-imidazolecarboxyamide + 5-Phospho-alpha-D-ribose 1-diphosphate (R04378, EC 2.4.2.7). Catalysed by adenine phosphoribosyltransferase: Aprt (130863640).
  Hypoxanthine => IMP. IMP + Diphosphate <=> Hypoxanthine + 5-Phospho-alpha-D-ribose 1-diphosphate (R01132, EC 2.4.2.8). Catalysed by hypoxanthine phosphoribosyltransferase: Hprt1 (130867429).
  Deoxyadenosine => dAMP. ATP + Deoxyadenosine <=> ADP + dAMP (R02089, EC 2.7.1.76). Catalysed by deoxycitidine/deoxyadenosine/deoxyguanosine kinase: Dck (130875848).
  dAMP <=> dADP. ATP + dAMP <=> ADP + dADP (R01547, EC 2.7.4.3). Catalysed by adenylate kinase: 130870765, Ak6.
  dAMP <=> Deoxyadenosine. dAMP + H2O <=> Deoxyadenosine + Orthophosphate (R02088, EC 3.1.3.5, 3.1.3.89). Catalysed by 5'-nucleotidase: Nt5c1b, Nt5m, Nt5c, Nt5c2, Nt5c1a; 5'-deoxynucleotidase: Hddc2 (130869486); 5'-nucleotidase: Nt5e.
  Deoxyadenosine => Deoxyinosine. Deoxyadenosine + H2O <=> Deoxyinosine + Ammonia (R02556, EC 3.5.4.4). Catalysed by adenosine deaminase: Ada.
  Adenine => 8-Hydroxyadenine. Adenine + NAD+ + H2O <=> 8-Hydroxyadenine + NADH + H+ (R12987, EC 1.17.1.4). Catalysed by xanthine dehydrogenase/oxidase: Xdh.
  8-Hydroxyadenine => 2,8-Dihydroxyadenine. 8-Hydroxyadenine + NAD+ + H2O <=> 2,8-Dihydroxyadenine + NADH + H+ (R12988, EC 1.17.1.4). Catalysed by xanthine dehydrogenase/oxidase: Xdh.
  8-Hydroxyadenine => 2,8-Dihydroxyadenine. 8-Hydroxyadenine + H2O + Oxygen <=> 2,8-Dihydroxyadenine + Hydrogen peroxide (R12990, EC 1.17.3.2). Catalysed by xanthine dehydrogenase/oxidase: Xdh.
  Adenine => 8-Hydroxyadenine. Adenine + H2O + Oxygen <=> 8-Hydroxyadenine + Hydrogen peroxide (R12989, EC 1.17.3.2). Catalysed by xanthine dehydrogenase/oxidase: Xdh.
  AMP <=> Adenine. AMP + Diphosphate <=> Adenine + 5-Phospho-alpha-D-ribose 1-diphosphate (R00190, EC 2.4.2.7). Catalysed by adenine phosphoribosyltransferase: Aprt.
  Adenosine <=> AMP. ATP + Adenosine <=> ADP + AMP (R00185, EC 2.7.1.20). Catalysed by adenosine kinase: Adk (130885176).
  Xanthine => Xanthosine 5'-phosphate. Xanthosine 5'-phosphate + Diphosphate <=> Xanthine + 5-Phospho-alpha-D-ribose 1-diphosphate (R02142, EC 2.4.2.8). Catalysed by hypoxanthine phosphoribosyltransferase: Hprt1.
  Xanthosine 5'-phosphate => Xanthosine. Xanthosine 5'-phosphate + H2O <=> Xanthosine + Orthophosphate (R02719, EC 3.1.3.5). Catalysed by 5'-nucleotidase: Nt5c1b, Nt5m, Nt5c, Nt5c2, Nt5c1a; 5'-nucleotidase: Nt5e.
  ADP => AMP. ADP + H2O <=> AMP + Orthophosphate (R00122, EC 3.6.1.5). Catalysed by apyrase: Entpd8 (130864902), Entpd3 (130873117), Entpd1 (130880491).
  ADP => dADP. dADP + Thioredoxin disulfide + H2O <=> Thioredoxin + ADP (R02017, EC 1.17.4.1). Catalysed by ribonucleoside-diphosphate reductase subunit M1: Rrm1 (130880561); ribonucleoside-diphosphate reductase subunit M2: Rrm2 (130877537), 130886752, Rrm2b (130888654).
  P1,P4-Bis(5'-adenosyl)tetraphosphate => ATP. P1,P4-Bis(5'-adenosyl)tetraphosphate + H2O <=> ATP + AMP (R00184, EC 3.6.1.17). Catalysed by bis(5'-nucleosidyl)-tetraphosphatase: Nudt2 (130888021).
  ATP => ADP. ATP + H2O <=> ADP + Orthophosphate (R00086, EC 3.6.1.5). Catalysed by apyrase: Entpd8, Entpd3, Entpd1.
  ATP => AMP. ATP + H2O <=> AMP + Diphosphate (R00087, EC 3.6.1.9). Catalysed by ectonucleotide pyrophosphatase/phosphodiesterase family member 1/3: Enpp1 (130865205), Enpp3 (130865221).
  ATP => 3',5'-Cyclic AMP. ATP <=> 3',5'-Cyclic AMP + Diphosphate (R00089, EC 4.6.1.1). Catalysed by adenylate cyclase 1: Adcy1 (130875491); adenylate cyclase 2: Adcy2 (130887307); adenylate cyclase 3: Adcy3 (130873203); adenylate cyclase 4: Adcy4 (130885219); adenylate cyclase 5: Adcy5 (130871078); adenylate cyclase 6: Adcy6 (130888520); adenylate cyclase 7: Adcy7 (130863342); adenylate cyclase 8: Adcy8 (130888580); adenylate cyclase 9: Adcy9 (130876878).
  3',5'-Cyclic AMP => AMP. 3',5'-Cyclic AMP + H2O <=> AMP (R00191, EC 3.1.4.17, 3.1.4.53). Catalysed by cAMP-specific phosphodiesterase 4: Pde4c (130862694), Pde4a (130872474), Pde4b (130884432), Pde4d (130887531); dual 3',5'-cyclic-AMP and -GMP phosphodiesterase 11: Pde11a (130864476); calcium/calmodulin-dependent 3',5'-cyclic nucleotide phosphodiesterase: Pde1a (130864405), Pde1c (130869994), Pde1b (130888460); cGMP-dependent 3',5'-cyclic phosphodiesterase: Pde2a (130879167); high affinity cAMP-specific 3',5'-cyclic phosphodiesterase 7: Pde7b (130869872), Pde7a (130888141); high affinity cAMP-specific and IBMX-insensitive 3',5'-cyclic phosphodiesterase 8: Pde8a (130865094), Pde8b (130887475); cAMP and cAMP-inhibited cGMP 3',5'-cyclic phosphodiesterase 10: Pde10a (130864413); cGMP-inhibited 3',5'-cyclic phosphodiesterase A: Pde3a (130883486).
  GMP => IMP. IMP + Ammonia + NADP+ <=> GMP + NADPH + H+ (R01134, EC 1.7.1.7). Catalysed by GMP reductase: Gmpr2 (130885344), Gmpr (130885439).
  Guanine => GMP. GMP + Diphosphate <=> Guanine + 5-Phospho-alpha-D-ribose 1-diphosphate (R01229, EC 2.4.2.8). Catalysed by hypoxanthine phosphoribosyltransferase: Hprt1.
  GDP => GMP. GDP + H2O <=> GMP + Orthophosphate (R00328, EC 3.6.1.5, 3.6.1.6). Catalysed by apyrase: Entpd8, Entpd3, Entpd1; ectonucleoside triphosphate diphosphohydrolase 5/6: Entpd6 (130881432), Entpd5 (130882323); soluble calcium-activated nucleotidase 1: Cant1 (130878542); ectonucleoside triphosphate diphosphohydrolase 4: Entpd4 (130885079).
  GDP => dGDP. dGDP + Thioredoxin disulfide + H2O <=> GDP + Thioredoxin (R02019, EC 1.17.4.1). Catalysed by ribonucleoside-diphosphate reductase subunit M1: Rrm1; ribonucleoside-diphosphate reductase subunit M2: Rrm2, 130886752, Rrm2b.
  dGTP => dGMP. dGTP + H2O <=> dGMP + Diphosphate (R01855, EC 3.6.1.-). Catalysed by XTP/dITP diphosphohydrolase: Itpa (130881321).
  dGMP <=> Deoxyguanosine. dGMP + H2O <=> Deoxyguanosine + Orthophosphate (R01968, EC 3.1.3.5, 3.1.3.89). Catalysed by 5'-nucleotidase: Nt5c1b, Nt5m, Nt5c, Nt5c2, Nt5c1a; 5'-deoxynucleotidase: Hddc2; 5'-nucleotidase: Nt5e.
  Deoxyguanosine <=> dGMP. ATP + Deoxyguanosine <=> ADP + dGMP (R01967, EC 2.7.1.113). Catalysed by deoxycitidine/deoxyadenosine/deoxyguanosine kinase: Dck; deoxyguanosine kinase: Dguok (130880326).
  GTP => GDP. GTP + H2O <=> GDP + Orthophosphate (R00335, EC 3.6.1.5). Catalysed by apyrase: Entpd8, Entpd3, Entpd1.
  GTP => GMP. GTP + H2O <=> GMP + Diphosphate (R00426, EC 3.6.1.9). Catalysed by ectonucleotide pyrophosphatase/phosphodiesterase family member 1/3: Enpp1, Enpp3.
  Guanosine 3'-diphosphate 5'-triphosphate <=> Guanosine 3',5'-bis(diphosphate). Guanosine 3'-diphosphate 5'-triphosphate + H2O <=> Guanosine 3',5'-bis(diphosphate) + Orthophosphate (R03409, EC 3.6.1.11). Catalysed by exopolyphosphatase: Prune1 (130889322).
  GTP => 3',5'-Cyclic GMP. GTP <=> 3',5'-Cyclic GMP + Diphosphate (R00434, EC 4.6.1.1, 4.6.1.2). Catalysed by adenylate cyclase 1: Adcy1; adenylate cyclase 2: Adcy2; adenylate cyclase 3: Adcy3; adenylate cyclase 4: Adcy4; adenylate cyclase 5: Adcy5; adenylate cyclase 6: Adcy6; adenylate cyclase 7: Adcy7; adenylate cyclase 8: Adcy8; adenylate cyclase 9: Adcy9; guanylate cyclase soluble subunit alpha: Gucy1a1 (130865995), Gucy1a2 (130872822); guanylate cyclase soluble subunit beta: Gucy1b1 (130865929), 130885256; heat-stable enterotoxin receptor: Gucy2c (130882240); guanylate cyclase 2D/E: Gucy2d (130877638); atrial natriuretic peptide receptor 1: Npr1 (130889795); atrial natriuretic peptide receptor 2: Npr2 (130887832).
  3',5'-Cyclic GMP => GMP. 3',5'-Cyclic GMP + H2O <=> GMP (R01234, EC 3.1.4.17, 3.1.4.35). Catalysed by rod cGMP-specific 3',5'-cyclic phosphodiesterase subunit alpha: Pde6a (130886675); dual 3',5'-cyclic-AMP and -GMP phosphodiesterase 11: Pde11a; calcium/calmodulin-dependent 3',5'-cyclic nucleotide phosphodiesterase: Pde1a, Pde1c, Pde1b; rod cGMP-specific 3',5'-cyclic phosphodiesterase subunit beta: Pde6b (130875890); cone cGMP-specific 3',5'-cyclic phosphodiesterase subunit alpha': Pde6c (130880033); retinal rod rhodopsin-sensitive cGMP 3',5'-cyclic phosphodiesterase subunit delta: Pde6d (130869508); retinal rod rhodopsin-sensitive cGMP 3',5'-cyclic phosphodiesterase subunit gamma: Pde6g (130878388); retinal cone rhodopsin-sensitive cGMP 3',5'-cyclic phosphodiesterase subunit gamma: Pde6h (130885822); high affinity cGMP-specific 3',5'-cyclic phosphodiesterase 9: Pde9a (130861812); cGMP-specific 3',5'-cyclic phosphodiesterase: Pde5a (130889485); cGMP-dependent 3',5'-cyclic phosphodiesterase: Pde2a; cAMP and cAMP-inhibited cGMP 3',5'-cyclic phosphodiesterase 10: Pde10a; cGMP-inhibited 3',5'-cyclic phosphodiesterase A: Pde3a.
  GTP => P1,P4-Bis(5'-guanosyl) tetraphosphate. P1,P4-Bis(5'-guanosyl) tetraphosphate + H2O <=> GTP + GMP (R01232, EC 3.6.1.17). Catalysed by bis(5'-nucleosidyl)-tetraphosphatase: Nudt2.
  P1,P3-Bis(5'-adenosyl) triphosphate => ADP. P1,P3-Bis(5'-adenosyl) triphosphate + H2O <=> ADP + AMP (R00187, EC 3.6.1.29). Catalysed by bis(5'-adenosyl)-triphosphatase: Fhit (130874450); ectonucleotide pyrophosphatase/phosphodiesterase family member 4: Enpp4 (130862321).
  ITP => IDP. ITP + H2O <=> IDP + Orthophosphate (R00719, EC 3.6.1.5). Catalysed by apyrase: Entpd8, Entpd3, Entpd1.
  ITP => IMP. ITP + H2O <=> IMP + Diphosphate (R00720, EC 3.6.1.66). Catalysed by XTP/dITP diphosphohydrolase: Itpa.
  IDP => IMP. IDP + H2O <=> IMP + Orthophosphate (R00961, EC 3.6.1.5, 3.6.1.6, 3.6.1.64). Catalysed by apyrase: Entpd8, Entpd3, Entpd1; ectonucleoside triphosphate diphosphohydrolase 5/6: Entpd6, Entpd5; soluble calcium-activated nucleotidase 1: Cant1; ectonucleoside triphosphate diphosphohydrolase 4: Entpd4; U8 snoRNA-decapping enzyme: 130873063.
  ADP-ribose => D-Ribose 5-phosphate. ADP-ribose + H2O <=> AMP + D-Ribose 5-phosphate (R01054, EC 3.6.1.13, 3.6.1.53). Catalysed by manganese-dependent ADP-ribose/CDP-alcohol diphosphatase: Adprm (130877319); ADP-ribose diphosphatase / 8-oxo-dGDP phosphatase / ADP-D-ribose pyrophosphorylase: Nudt5 (130886162); ADP-ribose diphosphatase: Nudt9 (130875546).
  alpha-D-Ribose 1-phosphate <=> D-Ribose 5-phosphate (R01057, EC 5.4.2.2, 5.4.2.7). Catalysed by phosphoglucomutase: Pgm1 (130883900); phosphoglucomutase / phosphopentomutase: Pgm2 (130876417).
  P1,P4-Bis(5'-xanthosyl) tetraphosphate => XTP. P1,P4-Bis(5'-xanthosyl) tetraphosphate + H2O <=> XTP + Xanthosine 5'-phosphate (R02805, EC 3.6.1.17). Catalysed by bis(5'-nucleosidyl)-tetraphosphatase: Nudt2.
  XTP => Xanthosine 5'-phosphate. XTP + H2O <=> Xanthosine 5'-phosphate + Diphosphate (R02720, EC 3.6.1.66). Catalysed by XTP/dITP diphosphohydrolase: Itpa.
  dITP => 2'-Deoxyinosine 5'-phosphate. dITP + H2O <=> 2'-Deoxyinosine 5'-phosphate + Diphosphate (R03531, EC 3.6.1.66). Catalysed by XTP/dITP diphosphohydrolase: Itpa.
  dIDP => 2'-Deoxyinosine 5'-phosphate. dIDP + H2O <=> 2'-Deoxyinosine 5'-phosphate + Orthophosphate (R10235, EC 3.6.1.64). Catalysed by U8 snoRNA-decapping enzyme: 130873063.

The pathway described above: Purine metabolism - Chionomys nivalis (European snow vole)
KEGG pathway cnl00230
Class: Metabolism > Nucleotide metabolism

Modules complete in this genome
  De novo purine biosynthesis, PRPP + glutamine => IMP (M00048)
  Adenine ribonucleotide biosynthesis, IMP => ADP,ATP (M00049)
  PRPP biosynthesis, ribose-5P => PRPP (M00005)
